A KEGG organism pathway
Organism: Misgurnus anguillicaudatus (oriental weatherfish) (Eukaryotes > Animals > Fishes > Cypriniformes)
Genes are placed on KEGG's reference pathway by orthology. The organism may not use every step.

## Interactions and regulation (reference wiring, genes placed by orthology)
- lamc3 group (lamc3, lamb4, lama1, lama2, lama5, lama4, lamb1b, lamb1a, lamb2l, lamb2, lamc1, lamc2, 129453740 [LAMA3_5], 141349034 [LAMB3]) activates the complex of itgb1a/129442960 [ITGB1] + itga3b/itga3a.
- vcam1b activates the complex of itga9 + itgb1a/129442960 [ITGB1].
- fn1a activates the complex of itgb1a/129442960 [ITGB1] + itga5.
- fn1a activates the complex of itgav + itgb1a/129442960 [ITGB1].
- col1a1b group (col1a1b, col1a1a, col1a2, col2a1a, col2a1b, col4a3, col4a4, col4a5, col4a6, col4a2, col4a1, col6a1, col6a2, col6a4a, col6a3, col9a1b, col9a1a, col9a3, col9a2, 129416751 [COL6A], 129452327 [COL6A], 129455480 [COL9A]) activates the complex of itgb1a/129442960 [ITGB1] + itga1.
- lamc3 group activates the complex of itgb1a/129442960 [ITGB1] + itga1.
- col1a1b group activates the complex of itga2.2 + itgb1a/129442960 [ITGB1].
- lamc3 group activates the complex of itga2.2 + itgb1a/129442960 [ITGB1].
- chad activates the complex of itga2.2 + itgb1a/129442960 [ITGB1].
- reln activates the complex of itgb1a/129442960 [ITGB1] + itga3b/itga3a.
- thbs2a group (thbs2a, thbs2b, thbs4b, comp, thbs4a, thbs3a, thbs3b, thbs1a, thbs1b) activates the complex of itgb1a/129442960 [ITGB1] + itga3b/itga3a.
- lamc3 group activates the complex of itgb1a/129442960 [ITGB1] + itga6l/itga6b/itga6a.
- tnca group (tnca, tncb, tnn, tnr) activates the complex of itga9 + itgb1a/129442960 [ITGB1].
- vcam1b activates the complex of itgb1a/129442960 [ITGB1] + itga4.
- 129452513 [CDH1] group (129452513 [CDH1], 129452519 [CDH1], 129452552 [CDH1], 129452612 [CDH1]) activates the complex of itgae.2 + itgb7.
- fga/fgb/fgg activates the complex of itgam.3 + itgb2.
- fn1a activates the complex of itga8 + itgb1a/129442960 [ITGB1].
- vtnb/vtna activates the complex of itga8 + itgb1a/129442960 [ITGB1].
- tnca group activates the complex of itga8 + itgb1a/129442960 [ITGB1].
- fbn1 activates the complex of itgb1a/129442960 [ITGB1] + itga5.
- thbs2a group activates the complex of itgb1a/129442960 [ITGB1] + itga5.
- vtnb/vtna activates the complex of itgav + itgb1a/129442960 [ITGB1].
- vtnb/vtna activates the complex of itgav + itgb3b/itgb3a.
- fn1a activates the complex of itgav + itgb3b/itgb3a.
- vwf activates the complex of itgav + itgb3b/itgb3a.
- col1a1b group activates the complex of itga10 + itgb1a/129442960 [ITGB1].
- col1a1b group activates the complex of itga11b/itga11a + itgb1a/129442960 [ITGB1].
- lamc3 group activates the complex of itgb1a/129442960 [ITGB1] + itga7.
- lamc3 group activates the complex of itga6l/itga6b/itga6a + itgb4.
- fn1a activates the complex of itga4 + itgb7.
- fn1a activates the complex of itgb1a/129442960 [ITGB1] + itga4.
- thbs2a group activates the complex of itgb1a/129442960 [ITGB1] + itga4.
- vcam1b activates the complex of itga4 + itgb7.
- fga/fgb/fgg activates itgb2.
- vcam1b activates itgb2.
- fga/fgb/fgg activates itgb2.
- The complex of npnta/129430666 [NPNT] + frem2b group (frem2b, frem2a, frem1a, frem1b) + fras1 activates the complex of itga8 + itgb1a/129442960 [ITGB1].
- fn1a activates the complex of itga2b + itgb3b/itgb3a.
- vwf activates the complex of itga2b + itgb3b/itgb3a.
- thbs2a group activates the complex of itga2b + itgb3b/itgb3a.
- fga/fgb/fgg activates the complex of itga2b + itgb3b/itgb3a.
- thbs2a group activates the complex of itgav + itgb3b/itgb3a.
- vtnb/vtna activates the complex of itgav + itgb5.
- fga/fgb/fgg activates the complex of itgav + itgb3b/itgb3a.
- tgfb1b/tgfb1a activates the complex of itgav + itgb5.
- fn1a activates itgb2.
- vtnb/vtna activates the complex of itga2b + itgb3b/itgb3a.
- fn1a activates the complex of itgb6 + itgav.
- tnca group activates the complex of itgb6 + itgav.
- fn1a activates the complex of itgb8 + itgav.
- tgfb1b/tgfb1a activates the complex of itgb6 + itgav.
- tgfb1b/tgfb1a activates the complex of itgb8 + itgav.
- chad group (lamc3, chad, col1a1b, col1a1a, col1a2, col2a1a, col2a1b, col4a3, col4a4, col4a5, col4a6, col4a2, col4a1, col6a1, col6a2, col6a4a, col6a3, col9a1b, col9a1a, col9a3, col9a2, thbs2a, thbs2b, thbs4b, comp, thbs4a, thbs3a, thbs3b, frem2b, frem2a, frem1a, frem1b, fbn1, fga, fgb, fgg, lamb4, fn1a, npnta, lama1, lama2, tnca, tncb, tnn, tnr, lama5, lama4, lamb1b, lamb1a, lamb2l, lamb2, lamc1, lamc2, reln, tgfb1b, tgfb1a, thbs1a, thbs1b, vcam1b, vtnb, vtna, vwf, fras1, 129416751 [COL6A], 129452327 [COL6A], 129455480 [COL9A], 129430666 [NPNT], 129453740 [LAMA3_5], 141349034 [LAMB3], 129452513 [CDH1], 129452519 [CDH1], 129452552 [CDH1], 129452612 [CDH1]) activates the complex of itgb1a group (itgb1a, itgb2, itgb3b, itgb3a, itgb4, itgb5, itgb6, itgb7, itgb8, 129442960 [ITGB1]) + itga11b group (itga11b, itga11a, itga6l, itga6b, itga6a, itga1, itga2.2, itga2b, itga3b, itga3a, itga4, itga5, itga7, itga9, itgae.2, zmp:0000001082, itgam.3, itgav, itga10, itga8, 129438408 [ITGAL], 129438414 [ITGAL], 129438417 [ITGAL], 129438423 [ITGAL], 129438428 [ITGAL], 129438892 [ITGAL]).
- The complex of itgb1a group + itga11b group activates flna/flnba, tln2b/tln2a/tln1, vcla/vclb, pxnb/pxna, actn1/actn4, fermt2/fermt1/fermt3b, the complex of parvb/parvaa/parvg + lims1/lims2 + ilk, ptk2ab/ptk2aa and src.
- pxnb/pxna activates actb2/actb1.
- vcla/vclb activates actb2/actb1.
- tln2b/tln2a/tln1 activates actb2/actb1.
- flna/flnba activates actb2/actb1.
- The complex of parvb/parvaa/parvg + lims1/lims2 + ilk activates actb2/actb1 and arhgef6.
- arhgef6 activates rac1a group (rac1a, rac1b, rac2, rac3b, rac3a) and cdc42/cdc42l2/cdc42l.
- cdc42/cdc42l2/cdc42l indirectly activates actb2/actb1.
- rac1a group indirectly activates actb2/actb1.
- actn1/actn4 activates actb2/actb1.
- src activates pik3r1 group (pik3r1, pik3r2, pik3r3b, pik3ca, pik3cd, pik3cb, 129431534 [PIK3CA_B_D]).
- pik3r1 group indirectly activates akt3a group (akt3a, akt1, akt2, akt3b, akt2l, 141350433 [AKT]).
- akt3a group activates mtor by phosphorylation.
- ptk2ab/ptk2aa activates pik3r1 group.
- ilk inhibits gsk3bb/gsk3ba by phosphorylation.
- ilk activates akt3a group by phosphorylation.
- gsk3bb/gsk3ba inhibits ctnnb1/129454649 [CTNNB1] by phosphorylation.
- ctnnb1/129454649 [CTNNB1] indirectly activates ccnd1 group (ccnd1, ccnd2b, ccnd2a, ccnd3, 141359378 [CCND3]).
- egf group (egf, vegfd, vegfc, hgfb, hgfa, igf1, pdgfbb, pdgfaa, pdgfba, pdgfc, pdgfd, vegfab, vegfaa, 129436577 [PDGFA], 141348995 [PDGFA]) activates egfra group (egfra, erbb2, kdrl, flt1, flt4, igf1ra, igf1rb, kdr, met, pdgfra, pdgfrb, 129426034 [EGFR]).

## Genes
- pik3ca (129427196): phosphatidylinositol-4,5-bisphosphate 3-kinase catalytic subunit alpha/beta/delta [K00922; EC 2.7.1.153]
- pik3cd (129430971): phosphatidylinositol-4,5-bisphosphate 3-kinase catalytic subunit alpha/beta/delta [K00922; EC 2.7.1.153]
- 129431534: phosphatidylinositol-4,5-bisphosphate 3-kinase catalytic subunit alpha/beta/delta [K00922; EC 2.7.1.153]
- pik3cb (129437443): phosphatidylinositol-4,5-bisphosphate 3-kinase catalytic subunit alpha/beta/delta [K00922; EC 2.7.1.153]
- ctnnb1 (129447740): catenin beta 1 [K02105]
- 129454649: catenin beta 1 [K02105]
- pik3r1 (129441166): phosphoinositide-3-kinase regulatory subunit alpha/beta/delta [K02649]
- pik3r2 (129442260): phosphoinositide-3-kinase regulatory subunit alpha/beta/delta [K02649]
- pik3r3b (129451059): phosphoinositide-3-kinase regulatory subunit alpha/beta/delta [K02649]
- gsk3bb (129444143): glycogen synthase kinase 3 beta, genome duplicate b [K03083; EC 2.7.11.26]
- gsk3ba (129452476): glycogen synthase kinase-3 beta isoform X1 [K03083; EC 2.7.11.26]
- vwf (141349744): von Willebrand factor [K03900]
- fga (129444918): fibrinogen alpha chain [K03903]
- fgb (129444923): fibrinogen beta chain [K03904]
- fgg (129444612): fibrinogen gamma chain [K03905]
- egf (129422811): epidermal growth factor [K04357]
- pdgfbb (129436444): platelet-derived growth factor subunit A [K04359]
- 129436577: platelet-derived growth factor subunit A [K04359]
- pdgfaa (129453754): platelet-derived growth factor subunit A [K04359]
- 141348995: platelet-derived growth factor subunit A [K04359]
- 129426034: epidermal growth factor receptor-like [K04361; EC 2.7.10.1]
- egfra (129442582): epidermal growth factor receptor [K04361; EC 2.7.10.1]
- pdgfra (129428961): LOW QUALITY PROTEIN: platelet-derived growth factor receptor alpha [K04363; EC 2.7.10.1]
- rac1a (129420878): ras-related C3 botulinum toxin substrate 1 [K04392]
- rac1b (129427198): ras-related C3 botulinum toxin substrate 1b [K04392]
- cdc42 (129427500): cell division control protein 42 homolog isoform X1 [K04393]
- cdc42l2 (129430245): cell division cycle 42 like 2 [K04393]
- cdc42l (129448204): cell division cycle 42, like [K04393]
- flna (129430299): filamin-A [K04437]
- akt3a (129416027): RAC-gamma serine/threonine-protein kinase [K04456; EC 2.7.11.1]
- akt1 (129418036): RAC-alpha serine/threonine-protein kinase [K04456; EC 2.7.11.1]
- akt2 (129418738): RAC-beta serine/threonine-protein kinase [K04456; EC 2.7.11.1]
- akt3b (129444006): RAC-gamma serine/threonine-protein kinase [K04456; EC 2.7.11.1]
- akt2l (129446371): v-akt murine thymoma viral oncogene homolog 2, like [K04456; EC 2.7.11.1]
- 141350433: RAC serine/threonine-protein kinase [K04456; EC 2.7.11.1]
- ccnd1 (129451283): G1/S-specific cyclin-D1 [K04503]
- thbs2a (129416111): thrombospondin 2/3/4/5 [K04659]
- thbs2b (129421075): thrombospondin 2/3/4/5 [K04659]
- thbs4b (129423718): thrombospondin 2/3/4/5 [K04659]
- comp (129427248): thrombospondin 2/3/4/5 [K04659]
- thbs4a (129441116): thrombospondin 2/3/4/5 [K04659]
- thbs3a (129448665): thrombospondin 2/3/4/5 [K04659]
- thbs3b (129455777): thrombospondin 2/3/4/5 [K04659]
- erbb2 (129420704): receptor tyrosine-protein kinase erbB-2 [K05083; EC 2.7.10.1]
- igf1ra (129418564): insulin-like growth factor 1a receptor isoform X1 [K05087; EC 2.7.10.1]
- igf1rb (129420648): insulin-like growth factor 1b receptor isoform X1 [K05087; EC 2.7.10.1]
- pdgfrb (129421970): platelet-derived growth factor receptor beta [K05089; EC 2.7.10.1]
- kdrl (129422726): LOW QUALITY PROTEIN: vascular endothelial growth factor receptor kdr-like [K05096; EC 2.7.10.1]
- flt1 (129426190): vascular endothelial growth factor receptor 1 isoform X1 [K05096; EC 2.7.10.1]
- flt4 (129421843): vascular endothelial growth factor receptor 3 isoform X1 [K05097; EC 2.7.10.1]
- kdr (129429140): vascular endothelial growth factor receptor 2 [K05098; EC 2.7.10.1]
- met (129433139): hepatocyte growth factor receptor isoform X1 [K05099; EC 2.7.10.1]
- vegfab (129432074): vascular endothelial growth factor A [K05448]
- vegfaa (129448184): vascular endothelial growth factor A [K05448]
- vegfd (129427390): vascular endothelial growth factor C/D [K05449]
- vegfc (129444402): vascular endothelial growth factor C/D [K05449]
- pdgfc (129422922): platelet derived growth factor C/D [K05450]
- pdgfd (129438678): platelet derived growth factor C/D [K05450]
- igf1 (129432217): insulin-like growth factor 1 [K05459]
- hgfb (129419279): hepatocyte growth factor [K05460]
- hgfa (129431742): hepatocyte growth factor [K05460]
- lamc1 (129441988): laminin, gamma 1 [K05635]
- lamb1b (129432001): laminin, beta 1 [K05636]
- lamb1a (129434381): laminin, beta 1 [K05636]
- lama1 (129425615): laminin, alpha 1/2 [K05637]
- lama2 (141350526): laminin, alpha 1/2 [K05637]
- 129452513: B-cadherin-like [K05689]
- 129452519: B-cadherin-like [K05689]
- 129452552: cadherin-1 [K05689]
- 129452612: B-cadherin-like [K05689]
- actb2 (129432671): actin, cytoplasmic 2 isoform X1 [K05692]
- actb1 (129444963): actin, cytoplasmic 1 [K05692]
- actn1 (129415874): actinin alpha 1/4 [K05699]
- actn4 (129438653): actinin alpha 1/4 [K05699]
- vcla (129416146): vinculin [K05700]
- vclb (129420812): vinculin [K05700]
- src (129430577): proto-oncogene tyrosine-protein kinase Src isoform X1 [K05704; EC 2.7.10.2]
- fn1a (129451535): fibronectin 1 [K05717]
- 129438408: integrin alpha-M-like [K05718]
- 129438414: integrin alpha-M-like [K05718]
- 129438417: integrin alpha-M-like [K05718]
- 129438423: integrin alpha-M-like [K05718]
- 129438428: integrin alpha-M-like [K05718]
- 129438892: integrin alpha-M-like [K05718]
- zmp:0000001082 (129443788): integrin alpha-D isoform X1 [K05718]
- itgb1a (129426639): integrin beta-1a isoform X1 [K05719]
- 129442960: integrin beta-1-like [K05719]
- ptk2ab (129448161): focal adhesion kinase 1 isoform X1 [K05725; EC 2.7.10.2]
- ptk2aa (129456107): protein tyrosine kinase 2aa isoform X1 [K05725; EC 2.7.10.2]
- arhgef6 (129422692): Rho guanine nucleotide exchange factor 6 [K05729]
- pxnb (129414340): paxillin [K05760]
- pxna (129439466): paxillin [K05760]
- col1a1b (129420715): collagen type I alpha [K06236]
- col1a1a (129436408): collagen type I alpha [K06236]
- col1a2 (129455286): collagen type I alpha [K06236]
- col4a3 (129438353): collagen type IV alpha [K06237]
- col4a4 (129438356): collagen type IV alpha [K06237]
- col4a5 (129448551): collagen type IV alpha [K06237]
- col4a6 (129448562): collagen type IV alpha [K06237]
- col4a2 (129451748): collagen type IV alpha [K06237]
- col4a1 (129451749): collagen type IV alpha [K06237]
- 129416751: collagen type VI alpha [K06238]
- col6a1 (129427358): collagen type VI alpha [K06238]
- col6a2 (129427361): collagen type VI alpha [K06238]
- col6a4a (129448363): collagen type VI alpha [K06238]
- col6a3 (129452325): collagen type VI alpha [K06238]
- 129452327: collagen type VI alpha [K06238]
- lama5 (129430413): laminin, alpha 3/5 [K06240]
- 129453740: laminin, alpha 3/5 [K06240]
- lama4 (141350423): laminin, alpha 4 [K06241]
- lamb2l (129430930): laminin, beta 2 [K06243]
- lamb2 (129431221): laminin, beta 2 [K06243]
- 141349034: laminin subunit beta-3-like isoform X1 [K06244]
- lamb4 (129434380): laminin, beta 4 [K06245]
- lamc2 (129441986): laminin, gamma 2 [K06246]
- lamc3 (129440336): laminin, gamma 3 [K06247]
- chad (129420926): chondroadherin [K06248]
- reln (129418643): reelin [K06249; EC 3.4.21.-]
- vtnb (129423427): vitronectin [K06251]
- vtna (129438119): vitronectin [K06251]
- tnca (129439477): tenascin [K06252]
- tncb (129440130): tenascin [K06252]
- tnn (129441999): tenascin [K06252]
- tnr (129442001): tenascin [K06252]
- tln2b (129433263): talin [K06271]
- tln2a (129442454): talin [K06271]
- tln1 (129445788): talin [K06271]
- ilk (129446983): integrin-linked protein kinase [K06272; EC 2.7.11.1]
- parvb (129433921): parvin [K06275]
- parvaa (129433928): parvin [K06275]
- parvg (129434362): parvin [K06275]
- itgam.3 (129421507): integrin alpha-X-like [K06461]
- itgb2 (129451573): integrin beta-2 [K06464]
- itga2b (129436376): integrin alpha-IIb [K06476]
- itga1 (129447312): integrin alpha-1 [K06480]
- itga2.2 (129447313): integrin alpha-2 isoform X1 [K06481]
- itga3b (129421260): integrin alpha-3b isoform X1 [K06482]
- itga3a (129434366): integrin alpha-3 isoform X1 [K06482]
- itga4 (129451723): integrin alpha-4 [K06483]
- itga5 (129430685): integrin alpha-5 [K06484]
- itga6l (129422562): integrin alpha-6 [K06485]
- itga6b (129433791): integrin alpha-6b [K06485]
- itga6a (129452233): LOW QUALITY PROTEIN: integrin alpha-6 [K06485]
- itgav (129451593): integrin alpha-V isoform X1 [K06487]
- itgb3b (129420921): integrin beta-3b [K06493]
- itgb3a (129436321): integrin beta-3a isoform X1 [K06493]
- itgae.2 (129437849): integrin alpha-E [K06524]
- itgb4 (129414138): integrin beta-4 isoform X1 [K06525]
- vcam1b (129453565): vascular cell adhesion protein 1b isoform X1 [K06527]
- itga7 (129427701): integrin alpha-7 isoform X1 [K06583]
- itga8 (129448314): integrin alpha-8 [K06584]
- itga9 (129416655): integrin alpha-9 isoform X1 [K06585]
- itga10 (129447828): integrin alpha-10 [K06586]
- itga11b (129434469): integrin alpha-11 [K06587]
- itga11a (129443772): integrin alpha-11a [K06587]
- itgb5 (129451394): integrin beta-5 [K06588]
- itgb6 (129427469): integrin beta-6 [K06589]
- itgb7 (129449999): integrin beta-7 [K06590]
- itgb8 (129455032): integrin beta-8 isoform X1 [K06591]
- 129430666: nephronectin [K06824]
- npnta (129444124): nephronectin [K06824]
- fbn1 (129419782): fibrillin 1 [K06825]
- mtor (129414655): serine/threonine-protein kinase mTOR [K07203; EC 2.7.11.1]
- rac2 (129436163): ras-related C3 botulinum toxin substrate 2 [K07860]
- rac3b (129420969): ras-related C3 botulinum toxin substrate 3b [K07861]
- rac3a (129434025): ras-related C3 botulinum toxin substrate 3a [K07861]
- col9a1b (129415468): collagen type IX alpha [K08131]
- col9a1a (129427464): collagen type IX alpha [K08131]
- col9a3 (129431157): collagen type IX alpha [K08131]
- col9a2 (129455197): collagen type IX alpha [K08131]
- 129455480: collagen type IX alpha [K08131]
- ccnd2b (129432438): G1/S-specific cyclin-D2 [K10151]
- ccnd2a (129433224): G1/S-specific cyclin-D2 [K10151]
- ccnd3 (129453249): G1/S-specific cyclin-D3 [K10152]
- 141359378: G1/S-specific cyclin-D3 [K10152]
- tgfb1b (129423621): transforming growth factor beta-1 [K13375]
- tgfb1a (129437532): transforming growth factor beta-1 [K13375]
- thbs1a (129416976): thrombospondin 1 [K16857]
- thbs1b (129429438): thrombospondin 1 [K16857]
- fermt1 (129429521): fermitin family homolog 1 [K17082]
- fermt2 (129417161): kindlin 2 [K17083]
- fermt3b (129422880): kindlin 3 [K17084]
- pdgfba (129453418): platelet-derived growth factor subunit B [K17386]
- col2a1a (129413657): collagen type II alpha [K19719]
- col2a1b (129427608): collagen type II alpha [K19719]
- lims1 (129427827): LIM and senescent cell antigen-like-containing domain protein 1/2 [K23354]
- lims2 (129452352): LIM and senescent cell antigen-like-containing domain protein 1/2 [K23354]
- fras1 (129440497): extracelluar matrix protein FRAS1 [K23379]
- frem2b (129438265): FRAS1-related extracelluar matrix protein 1/2 [K23380]
- frem2a (129446945): FRAS1-related extracelluar matrix protein 1/2 [K23380]
- frem1a (129450170): FRAS1-related extracelluar matrix protein 1/2 [K23380]
- frem1b (129453325): FRAS1-related extracelluar matrix protein 1/2 [K23380]
- flnba (129427103): filamin-B [K27392]

This pathway is Integrin signaling - Misgurnus anguillicaudatus (oriental weatherfish).
KEGG pathway manu04518
